Pathway: RNA degradation - Eutrema salsugineum (saltwater cress)
KEGG pathway eus03018
Organism: Eutrema salsugineum (saltwater cress) (Eukaryotes > Plants > Eudicots > Mustard family)
The steps and any description are KEGG's general ones. This genome's genes are matched to them by orthology.
Class: Genetic Information Processing > Folding, sorting and degradation

Interactions and regulation (reference wiring, genes placed by orthology)
  EUTSA_v10000075mg [PABPC] group (EUTSA_v10000075mg [PABPC], EUTSA_v10009520mg [PABPC], EUTSA_v10011289mg [PABPC], EUTSA_v10018219mg [PABPC], EUTSA_v10018369mg [PABPC], EUTSA_v10018407mg [PABPC], EUTSA_v10019472mg [PABPC], EUTSA_v10020474mg [PABPC], EUTSA_v10020750mg [PABPC], EUTSA_v10022589mg [PABPC], EUTSA_v10024683mg [PABPC]) activates EUTSA_v10008017mg [CNOT7_8] group (EUTSA_v10008017mg [CNOT7_8], EUTSA_v10008404mg [CNOT7_8], EUTSA_v10009426mg [CNOT7_8], EUTSA_v10010623mg [CNOT7_8], EUTSA_v10014297mg [CNOT7_8], EUTSA_v10014350mg [CNOT7_8], EUTSA_v10017059mg [CNOT7_8], EUTSA_v10018990mg [CNOT7_8]).

Genes
  EUTSA_v10019185mg: hypothetical protein [K07573]
  EUTSA_v10008200mg: hypothetical protein [K03679]
  EUTSA_v10026115mg: hypothetical protein [K03681]
  EUTSA_v10023611mg: hypothetical protein [K12586]
  EUTSA_v10026036mg: hypothetical protein [K12587]
  EUTSA_v10021262mg: hypothetical protein [K12589]
  EUTSA_v10006211mg: hypothetical protein [K11600]
  EUTSA_v10002689mg: hypothetical protein [K12590]
  EUTSA_v10002814mg: hypothetical protein [K12590]
  EUTSA_v10005979mg: hypothetical protein [K03678]
  EUTSA_v10022534mg: hypothetical protein [K12585; EC 3.1.13.-]
  EUTSA_v10003636mg: hypothetical protein [K12591; EC 3.1.13.-]
  EUTSA_v100233391m: hypothetical protein [K12591; EC 3.1.13.-]
  EUTSA_v10004902mg: hypothetical protein [K12592]
  EUTSA_v10002686mg: hypothetical protein [K12593]
  EUTSA_v10014846mg: hypothetical protein [K12593]
  EUTSA_v10013073mg: hypothetical protein [K03514; EC 2.7.7.19]
  EUTSA_v10019987mg: hypothetical protein [K12598; EC 5.6.2.6]
  EUTSA_v10023236mg: hypothetical protein [K12598; EC 5.6.2.6]
  EUTSA_v10010069mg: hypothetical protein [K12599; EC 5.6.2.6]
  EUTSA_v10018029mg: hypothetical protein [K12600]
  EUTSA_v10027356mg: hypothetical protein [K12602]
  EUTSA_v10005848mg: hypothetical protein [K12603; EC 3.1.13.4]
  EUTSA_v10005849mg: hypothetical protein [K12603; EC 3.1.13.4]
  EUTSA_v10007841mg: hypothetical protein [K12603; EC 3.1.13.4]
  EUTSA_v10017643mg: hypothetical protein [K12603; EC 3.1.13.4]
  EUTSA_v10006521mg: hypothetical protein [K12604]
  EUTSA_v10007092mg: hypothetical protein [K12605]
  EUTSA_v10012986mg: hypothetical protein [K12605]
  EUTSA_v10012672mg: hypothetical protein [K12580]
  EUTSA_v10012563mg: hypothetical protein [K10643; EC 2.3.2.27]
  EUTSA_v10012567mg: hypothetical protein [K10643; EC 2.3.2.27]
  EUTSA_v10016186mg: hypothetical protein [K10643; EC 2.3.2.27]
  EUTSA_v10008017mg: hypothetical protein [K12581]
  EUTSA_v10008404mg: hypothetical protein [K12581]
  EUTSA_v10009426mg: hypothetical protein [K12581]
  EUTSA_v10010623mg: hypothetical protein [K12581]
  EUTSA_v10014297mg: hypothetical protein [K12581]
  EUTSA_v10014350mg: hypothetical protein [K12581]
  EUTSA_v10017059mg: hypothetical protein [K12581]
  EUTSA_v10018990mg: hypothetical protein [K12581]
  EUTSA_v10014186mg: hypothetical protein [K12606]
  EUTSA_v10021160mg: hypothetical protein [K12606]
  EUTSA_v10003437mg: hypothetical protein [K12607]
  EUTSA_v10003252mg: hypothetical protein [K12608]
  EUTSA_v10008378mg: hypothetical protein [K12608]
  EUTSA_v10014095mg: hypothetical protein [K12608]
  EUTSA_v10000752mg: hypothetical protein [K14442; EC 5.6.2.6]
  EUTSA_v10006566mg: hypothetical protein [K14442; EC 5.6.2.6]
  EUTSA_v10011191mg: hypothetical protein [K14442; EC 5.6.2.6]
  EUTSA_v10012492mg: hypothetical protein [K14442; EC 5.6.2.6]
  EUTSA_v10016152mg: hypothetical protein [K14442; EC 5.6.2.6]
  EUTSA_v10016179mg: hypothetical protein [K14442; EC 5.6.2.6]
  EUTSA_v10002449mg: hypothetical protein [K01148; EC 3.1.13.4]
  EUTSA_v10011283mg: hypothetical protein [K01148; EC 3.1.13.4]
  EUTSA_v10000075mg: hypothetical protein [K13126]
  EUTSA_v10009520mg: hypothetical protein [K13126]
  EUTSA_v10011289mg: hypothetical protein [K13126]
  EUTSA_v10018219mg: hypothetical protein [K13126]
  EUTSA_v10018369mg: hypothetical protein [K13126]
  EUTSA_v10018407mg: hypothetical protein [K13126]
  EUTSA_v10019472mg: hypothetical protein [K13126]
  EUTSA_v10020474mg: hypothetical protein [K13126]
  EUTSA_v10020750mg: hypothetical protein [K13126]
  EUTSA_v10022589mg: hypothetical protein [K13126]
  EUTSA_v10024683mg: hypothetical protein [K13126]
  EUTSA_v10007986mg: hypothetical protein [K12611; EC 3.-.-.-]
  EUTSA_v10014094mg: hypothetical protein [K12613; EC 3.6.1.62]
  EUTSA_v10001405mg: hypothetical protein [K12614; EC 5.6.2.7]
  EUTSA_v10005922mg: hypothetical protein [K12614; EC 5.6.2.7]
  EUTSA_v10028588mg: hypothetical protein [K12614; EC 5.6.2.7]
  EUTSA_v10019901mg: hypothetical protein [K12616]
  EUTSA_v10019903mg: hypothetical protein [K12616]
  EUTSA_v10006845mg: hypothetical protein [K12617]
  EUTSA_v10018148mg: hypothetical protein [K12617]
  EUTSA_v10020108mg: hypothetical protein [K12617]
  EUTSA_v10024461mg: hypothetical protein [K12617]
  EUTSA_v10009553mg: hypothetical protein [K12619; EC 3.1.13.-]
  EUTSA_v10018062mg: hypothetical protein [K12619; EC 3.1.13.-]
  EUTSA_v10002864mg: hypothetical protein [K12620]
  EUTSA_v10009105mg: hypothetical protein [K12620]
  EUTSA_v10021763mg: hypothetical protein [K12620]
  EUTSA_v10009199mg: hypothetical protein [K12621]
  EUTSA_v10019321mg: hypothetical protein [K12622]
  EUTSA_v10021732mg: hypothetical protein [K12623]
  EUTSA_v10005202mg: hypothetical protein [K12624]
  EUTSA_v10006338mg: hypothetical protein [K12625]
  EUTSA_v10005187mg: hypothetical protein [K12626]
  EUTSA_v10019364mg: hypothetical protein [K12627]
  EUTSA_v10010378mg: hypothetical protein [K01689; EC 4.2.1.11]
  EUTSA_v10010379mg: hypothetical protein [K01689; EC 4.2.1.11]
  EUTSA_v10016594mg: hypothetical protein [K01689; EC 4.2.1.11]
  EUTSA_v10018478mg: hypothetical protein [K01689; EC 4.2.1.11]
  EUTSA_v10012572mg: hypothetical protein [K00962; EC 2.7.7.8]
  EUTSA_v10020014mg: hypothetical protein [K00962; EC 2.7.7.8]
  EUTSA_v10000117mg: hypothetical protein [K00850; EC 2.7.1.11]
  EUTSA_v10000886mg: hypothetical protein [K00850; EC 2.7.1.11]
  EUTSA_v10003971mg: hypothetical protein [K00850; EC 2.7.1.11]
  EUTSA_v10013372mg: hypothetical protein [K00850; EC 2.7.1.11]
  EUTSA_v10024824mg: hypothetical protein [K00850; EC 2.7.1.11]
  EUTSA_v10024871mg: hypothetical protein [K00850; EC 2.7.1.11]
  EUTSA_v10025029mg: hypothetical protein [K00850; EC 2.7.1.11]
  EUTSA_v10025143mg: hypothetical protein [K00850; EC 2.7.1.11]
  EUTSA_v10012864mg: hypothetical protein [K04043]
  EUTSA_v10012866mg: hypothetical protein [K04043]
  EUTSA_v10024591mg: hypothetical protein [K04043]
  EUTSA_v10007125mg: hypothetical protein [K04077; EC 5.6.1.7]
  EUTSA_v10011330mg: hypothetical protein [K04077; EC 5.6.1.7]
  EUTSA_v10013030mg: hypothetical protein [K04077; EC 5.6.1.7]
  EUTSA_v10013085mg: hypothetical protein [K04077; EC 5.6.1.7]
  EUTSA_v10016425mg: hypothetical protein [K04077; EC 5.6.1.7]
  EUTSA_v10016427mg: hypothetical protein [K04077; EC 5.6.1.7]
  EUTSA_v10016532mg: hypothetical protein [K04077; EC 5.6.1.7]
  EUTSA_v10020346mg: hypothetical protein [K04077; EC 5.6.1.7]
  EUTSA_v10020386mg: hypothetical protein [K04077; EC 5.6.1.7]
  EUTSA_v10010649mg: hypothetical protein [K28431]
